# Arachidonic acid metabolism - Pseudozyma flocculosa
KEGG pathway pfp00590
Organism: Pseudozyma flocculosa (Eukaryotes > Fungi > Basidiomycetes > Ustilaginomycetes)
Derived from the reference map by orthology, which does not show that the pathway is active here.
Class: Metabolism > Lipid metabolism

Reactions:
- Prostaglandin E2 => Prostaglandin F2alpha. Prostaglandin F2alpha + NADP+ <=> Prostaglandin E2 + NADPH + H+ (R02581, EC 1.1.1.184, 1.1.1.189). Catalysed by carbonyl reductase 1: PFL1_02949.
- Leukotriene A4 => Leukotriene B4. Leukotriene A4 + H2O <=> Leukotriene B4 (R03057, EC 3.3.2.6). Catalysed by leukotriene-A4 hydrolase: PFL1_06832.
- Leukotriene C4 => Leukotriene D4. Leukotriene C4 + H2O <=> Leukotriene D4 + L-Glutamate (R09875, EC 3.4.19.14). Catalysed by gamma-glutamyltranspeptidase / glutathione hydrolase / leukotriene-C4 hydrolase: PFL1_06318.
- 14,15-EET => 14,15-DHET. 14,15-EET + H2O <=> 14,15-DHET (R07108, EC 3.3.2.10). Catalysed by soluble epoxide hydrolase / lipid-phosphate phosphatase: PFL1_00989.
- 11,12-EET => 11,12-DHET. 11,12-EET + H2O <=> 11,12-DHET (R07109, EC 3.3.2.10). Catalysed by soluble epoxide hydrolase / lipid-phosphate phosphatase: PFL1_00989.
- 8,9-EET => 8,9-DHET. 8,9-EET + H2O <=> 8,9-DHET (R07110, EC 3.3.2.10). Catalysed by soluble epoxide hydrolase / lipid-phosphate phosphatase: PFL1_00989.
- 5,6-EET => 5,6-DHET. 5,6-EET + H2O <=> 5,6-DHET (R07111, EC 3.3.2.10). Catalysed by soluble epoxide hydrolase / lipid-phosphate phosphatase: PFL1_00989.
